A KEGG organism pathway
Organism: Tautonia plasticadhaerens (Prokaryotes > Bacteria > Planctomycetota > Tautonia)
The steps and any description are KEGG's general ones. This genome's genes are matched to them by orthology.

Interactions and regulation (reference wiring, genes placed by orthology):
* Key: -> activation, -| inhibition, => induced expression, =| repressed expression, --- binding, -+- dissociation, ..> indirect effect, -/- lost interaction, ... state change.
* iscS/nifS -> rhdA/sseA_2
* cysO/ElP_60760 [moaD] --- thiF/moeZ_3
* cysO/ElP_60760 [moaD] -> moaE
* iscS/nifS -> thiF/moeZ_3

Genes:
* mnmA (ElP_16890): tRNA-uridine 2-sulfurtransferase [K00566; EC 2.8.1.13]
* rhdA (ElP_45240): thiosulfate/3-mercaptopyruvate sulfurtransferase [K01011; EC 2.8.1.1, 2.8.1.2]
* sseA_2 (ElP_57900): thiosulfate/3-mercaptopyruvate sulfurtransferase [K01011; EC 2.8.1.1, 2.8.1.2]
* moaE (ElP_60750): molybdopterin synthase catalytic subunit [K03635; EC 2.8.1.12]
* ElP_60760: sulfur-carrier protein [K03636]
* cysO (ElP_61250): sulfur-carrier protein [K03636]
* moaC1 (ElP_07490): cyclic pyranopterin monophosphate synthase [K03637; EC 4.6.1.17]
* moaA (ElP_60740): GTP 3',8-cyclase [K03639; EC 4.1.99.22]
* mog (ElP_66910): molybdopterin adenylyltransferase [K03831; EC 2.7.7.75]
* iscS (ElP_47890): cysteine desulfurase [K04487; EC 2.8.1.7]
* nifS (ElP_53020): cysteine desulfurase [K04487; EC 2.8.1.7]
* thiF (ElP_05150): molybdopterin-synthase adenylyltransferase [K21029; EC 2.7.7.80]
* moeZ_3 (ElP_61230): molybdopterin-synthase adenylyltransferase [K21029; EC 2.7.7.80]

This pathway is Sulfur relay system - Tautonia plasticadhaerens.
KEGG pathway tpla04122
Class: Genetic Information Processing > Folding, sorting and degradation
